# Vitamin B6 metabolism - Breviolum minutum Mf 1.05b.01 (Symbiodinium minutum Mf 1.05b.01)
KEGG pathway smin00750
Organism: Breviolum minutum Mf 1.05b.01 (Symbiodinium minutum Mf 1.05b.01) (Eukaryotes > Eukaryota > Sar > Alveolata)
Projected from a reference pathway through KEGG orthologs, so not all of it need apply to this organism.
Class: Metabolism > Metabolism of cofactors and vitamins

## Reactions
  2-Oxo-3-hydroxy-4-phosphobutanoate <=> O-Phospho-4-hydroxy-L-threonine. O-Phospho-4-hydroxy-L-threonine + 2-Oxoglutarate <=> 2-Oxo-3-hydroxy-4-phosphobutanoate + L-Glutamate (R05085, EC 2.6.1.52). Catalysed by phosphoserine aminotransferase: symbB.v1.2.038974.t1 (v1.2.038974.t1), symbB.v1.2.020750.t1 (v1.2.020750.t1).
  Pyridoxine phosphate => Pyridoxal phosphate. Pyridoxine phosphate + Oxygen <=> Hydrogen peroxide + Pyridoxal phosphate (R00278, EC 1.4.3.5). Catalysed by pyridoxamine 5'-phosphate oxidase: symbB.v1.2.022044.t1 (v1.2.022044.t1).
  D-Ribose 5-phosphate + D-Glyceraldehyde 3-phosphate + L-Glutamine => Pyridoxal phosphate. D-Ribose 5-phosphate + D-Glyceraldehyde 3-phosphate + L-Glutamine <=> Pyridoxal phosphate + L-Glutamate + 3 H2O + Orthophosphate (R10089, EC 4.3.3.6). Catalysed by pyridoxal 5'-phosphate synthase pdxS subunit: symbB.v1.2.024463.t1 (v1.2.024463.t1).
  O-Phospho-4-hydroxy-L-threonine => 4-Hydroxy-L-threonine. O-Phospho-4-hydroxy-L-threonine + H2O <=> 4-Hydroxy-L-threonine + Orthophosphate (R05086, EC 4.2.3.1). Catalysed by threonine synthase: symbB.v1.2.001537.t1 (v1.2.001537.t1).
  Pyridoxine <=> Pyridoxal. Pyridoxine + NADP+ <=> Pyridoxal + NADPH + H+ (R01708, EC 1.1.1.65). Catalysed by pyridoxine 4-dehydrogenase: symbB.v1.2.039528.t1 (v1.2.039528.t1), symbB.v1.2.018600.t1 (v1.2.018600.t1).
  Pyridoxal => Pyridoxal phosphate. ATP + Pyridoxal <=> ADP + Pyridoxal phosphate (R00174, EC 2.7.1.35). Catalysed by pyridoxine kinase: symbB.v1.2.005401.t1 (v1.2.005401.t1).
  Pyridoxal phosphate => Pyridoxal. Pyridoxal phosphate + H2O <=> Pyridoxal + Orthophosphate (R00173, EC 3.1.3.74). Catalysed by pyridoxal phosphate phosphatase PHOSPHO2: symbB.v1.2.000195.t1 (v1.2.000195.t1).
  Pyridoxine <=> Pyridoxal. Pyridoxine + Oxygen <=> Pyridoxal + Hydrogen peroxide (R01711, EC 1.4.3.5). Catalysed by pyridoxamine 5'-phosphate oxidase: symbB.v1.2.022044.t1.
  Pyridoxine => Pyridoxine phosphate. ATP + Pyridoxine <=> ADP + Pyridoxine phosphate (R01909, EC 2.7.1.35). Catalysed by pyridoxine kinase: symbB.v1.2.005401.t1.
  Pyridoxine phosphate => Pyridoxine. Pyridoxine + Orthophosphate <=> Pyridoxine phosphate + H2O (R01911, EC 3.1.3.74). Catalysed by pyridoxal phosphate phosphatase PHOSPHO2: symbB.v1.2.000195.t1.
  Pyridoxamine phosphate => Pyridoxal phosphate. Pyridoxamine phosphate + H2O + Oxygen <=> Pyridoxal phosphate + Ammonia + Hydrogen peroxide (R00277, EC 1.4.3.5). Catalysed by pyridoxamine 5'-phosphate oxidase: symbB.v1.2.022044.t1.
  Pyridoxamine <=> Pyridoxal. Pyridoxamine + H2O + Oxygen <=> Pyridoxal + Ammonia + Hydrogen peroxide (R01710, EC 1.4.3.5). Catalysed by pyridoxamine 5'-phosphate oxidase: symbB.v1.2.022044.t1.
  Pyridoxamine => Pyridoxamine phosphate. ATP + Pyridoxamine <=> ADP + Pyridoxamine phosphate (R02493, EC 2.7.1.35). Catalysed by pyridoxine kinase: symbB.v1.2.005401.t1.
  Pyridoxamine phosphate => Pyridoxamine. Pyridoxamine + Orthophosphate <=> Pyridoxamine phosphate + H2O (R02494, EC 3.1.3.74). Catalysed by pyridoxal phosphate phosphatase PHOSPHO2: symbB.v1.2.000195.t1.
